MapMan bin: Protein modification > glycosylation > O-linked glycosylation > hydroxyproline O-linked glycosylation > hydroxyproline-O-galactosyltransferase (HPGT)
Species: Selaginella moellendorffii
Database: MapMan bin assignment (PLAZA 5.0)
Identifier: 18.1.2.1.2
Parent bin: Protein modification > glycosylation > O-linked glycosylation > hydroxyproline O-linked glycosylation

Genes assigned to this bin (1):
- SMO134G0201
